Organism: Lactuca sativa
Source: MapMan bin assignment (PLAZA 5.0)

De-novo pathway (3):
Lsat_1_v5_gn_3_70920, Lsat_1_v5_gn_4_79240, Lsat_1_v5_gn_3_54641

Preiss-Handler salvage pathway (5):
Lsat_1_v5_gn_2_70320, Lsat_1_v5_gn_2_84981, Lsat_1_v5_gn_3_89301, Lsat_1_v5_gn_8_80081, Lsat_1_v5_gn_9_115741

Nicotinamide/nicotinate mononucleotide adenylyltransferase (2):
Lsat_1_v5_gn_4_137701, Lsat_1_v5_gn_9_89740

Synthase (1):
Lsat_1_v5_gn_6_83601

Kinase (4):
Lsat_1_v5_gn_2_30041, Lsat_1_v5_gn_4_133761, Lsat_1_v5_gn_9_100380, Lsat_1_v5_gn_1_77681

Homeostasis (1):
Lsat_1_v5_gn_2_19801

MapMan bin: Coenzyme metabolism > NAD/NADP biosynthesis
Identifier: 7.9
Parent bin: Coenzyme metabolism
Child terms with annotated genes: Coenzyme metabolism > NAD/NADP biosynthesis > de-novo pathway (3); Coenzyme metabolism > NAD/NADP biosynthesis > Preiss-Handler salvage pathway (5); Coenzyme metabolism > NAD/NADP biosynthesis > nicotinamide/nicotinate mononucleotide adenylyltransferase (2); Coenzyme metabolism > NAD/NADP biosynthesis > NAD synthase (1); Coenzyme metabolism > NAD/NADP biosynthesis > NAD kinase (4); Coenzyme metabolism > NAD/NADP biosynthesis > NAD homeostasis (1)
